EMBL GEMs Corynebacterium pilosum DSM 20521: Nitrogen metabolism
Organism: Corynebacterium pilosum DSM 20521
4 reactions and 3 genes.
The model file names no subsystems; reactions are grouped by the subsystem or pathway that their identifiers have in BiGG, VMH, KEGG or MetaCyc, so a group may be only a fragment of its pathway.

- CO2 + 5,10-Methylenetetrahydrofolate + NADH + Ammonium => Glycine + NAD+ + 5,6,7,8-Tetrahydrofolate in the cytosol. GLYCL 2 (EC 2.1.2.10), encoded by WP_018580652.1.
- CO2 + H2O <=> Carbonic acid in the cytosol. Carboxylic acid dissociation, encoded by WP_018582795.1.
- NADH + 2 Nitric oxide + 2 O2 => H+ + NAD+ + 2 Nitrate in the cytosol. Nitric oxide dioxygenase (EC 1.14.12.17), encoded by WP_018582694.1.
- NADPH + 2 Nitric oxide + 2 O2 => H+ + NADP+ + 2 Nitrate in the cytosol. Nitric oxide dioxygenase (EC 1.14.12.17), encoded by WP_018582694.1.